cftr
Organism: Xenopus tropicalis

Ligands in cell-cell communication lists:
s100a10: listed by ConnectomeDB2025; inferred from the human pair; PMID 19847291